Cell cycle - Caulobacter - Methylobacterium terrae
KEGG pathway mtea04112
Organism: Methylobacterium terrae (Prokaryotes > Bacteria > Alphaproteobacteria > Methylobacterium)
The steps and any description are KEGG's general ones. This genome's genes are matched to them by orthology.
Class: Cellular Processes > Cell growth and death

[Interactions and regulation (reference wiring, genes placed by orthology)]
  DK419_00470 [pleC]/DK419_01170 [pleC] activates DK419_22295 [pleD] by phosphorylation.
  DK419_00470 [pleC]/DK419_01170 [pleC] inhibits DK419_03275 [divK]/DK419_22290 [divK] by dephosphorylation.
  DK419_00470 [pleC]/DK419_01170 [pleC] binds DK419_22710 [divJ].
  DK419_03275 [divK]/DK419_22290 [divK] inhibits DK419_04110 [cckA].
  DK419_04110 [cckA] activates DK419_17455 [chpT] by phosphorylation.
  DK419_17455 [chpT] activates DK419_17425 [ctrA] by phosphorylation.
  DK419_17455 [chpT] inhibits DK419_12055 [cpdR] by phosphorylation.
  DK419_17425 [ctrA] induces expression of DK419_03275 [divK]/DK419_22290 [divK], DK419_03580 [ftsQ], DK419_03590 [ftsZ], ftsA, DK419_03555 [ftsW], DK419_10450 [ccrM], DK419_07165 [flp]/DK419_21260 [flp] and DK419_22295 [pleD].
  DK419_22710 [divJ] activates DK419_03275 [divK]/DK419_22290 [divK] and DK419_22295 [pleD] by phosphorylation.
  DK419_00005 [dnaA] induces expression of DK419_08350 [dnaB].
  DK419_22375 [lon] inhibits DK419_10450 [ccrM].
  The complex of clpP/DK419_12870 [clpP] + DK419_22370 [clpX] inhibits DK419_17425 [ctrA].
  The complex of clpP/DK419_12870 [clpP] + DK419_22370 [clpX] inhibits DK419_12055 [cpdR].

[Genes]
  DK419_22375: endopeptidase La [K01338; EC 3.4.21.53]
  DK419_12870: ATP-dependent Clp protease proteolytic subunit [K01358; EC 3.4.21.92]
  clpP (DK419_22365): ATP-dependent Clp protease proteolytic subunit [K01358; EC 3.4.21.92]
  DK419_00005: chromosomal replication initiator protein DnaA [K02313]
  DK419_08350: replicative DNA helicase [K02314; EC 5.6.2.3]
  DK419_22295: PleD family two-component system response regulator [K02488; EC 2.7.7.65]
  DK419_07165: Flp family type IVb pilin [K02651]
  DK419_21260: hypothetical protein [K02651]
  DK419_03590: cell division protein FtsZ [K03531]
  DK419_22370: ATP-dependent Clp protease ATP-binding subunit ClpX [K03544]
  DK419_03555: cell division protein FtsW [K03588; EC 2.4.99.28]
  DK419_03580: peptide transporter [K03589]
  ftsA (DK419_03585): cell division protein FtsA [K03590]
  DK419_00470: two-component sensor histidine kinase [K07716; EC 2.7.13.3]
  DK419_01170: PAS domain-containing sensor histidine kinase [K07716; EC 2.7.13.3]
  DK419_22710: PAS domain-containing sensor histidine kinase [K11357; EC 2.7.13.3]
  DK419_03275: two-component system response regulator [K11443]
  DK419_22290: two-component system response regulator [K11443]
  rseP (DK419_22525): RIP metalloprotease RseP [K11749; EC 3.4.24.-]
  DK419_10450: modification methylase [K13581; EC 2.1.1.72]
  DK419_17425: DNA-binding response regulator [K13584]
  DK419_04110: hybrid sensor histidine kinase/response regulator [K13587; EC 2.7.13.3]
  DK419_17455: histidine phosphotransferase [K13588]
  DK419_12055: response regulator [K13589]
